L-isoleucine biosynthesis in Sphingopyxis flava

Class: Amino-acid biosynthesis. Proteins placed by automatic annotation (unreviewed entries).

Sub-pathway: L-isoleucine from 2-oxobutanoate
Step 1 of 4: acetolactate synthase (EC 2.2.1.6). Genes: SAMN06295937_100127 (A0A1T4ZR01), SAMN06295937_100126 (A0A1T4ZRZ6)
  2 pyruvate + H(+) = (2S)-2-acetolactate + CO2 [RHEA:25249]
Step 2 of 4: ketol-acid reductoisomerase (NADP(+)) (EC 1.1.1.86); ketol-acid reductoisomerase [NAD(P)(+)] (EC 1.1.1.383). Genes: ilvC (SAMN06295937_100128, A0A1T4ZQX7)
  (2R)-2,3-dihydroxy-3-methylbutanoate + NADP(+) = (2S)-2-acetolactate + NADPH + H(+) [RHEA:22068]
  (2R,3R)-2,3-dihydroxy-3-methylpentanoate + NADP(+) = (S)-2-ethyl-2-hydroxy-3-oxobutanoate + NADPH + H(+) [RHEA:13493]
Step 3 of 4: dihydroxy-acid dehydratase (EC 4.2.1.9). Genes: ilvD (SAMN06295937_100980, A0A1T5C9X9)
  (2R,3R)-2,3-dihydroxy-3-methylpentanoate = (S)-3-methyl-2-oxopentanoate + H2O [RHEA:27694]
  (2R)-2,3-dihydroxy-3-methylbutanoate = 3-methyl-2-oxobutanoate + H2O [RHEA:24809]
Step 4 of 4: branched-chain-amino-acid transaminase (EC 2.6.1.42). Genes: SAMN06295937_103018 (A0A1T5F8F2)
  L-valine + 2-oxoglutarate = 3-methyl-2-oxobutanoate + L-glutamate [RHEA:24813]
  L-leucine + 2-oxoglutarate = 4-methyl-2-oxopentanoate + L-glutamate [RHEA:18321]
  L-isoleucine + 2-oxoglutarate = (S)-3-methyl-2-oxopentanoate + L-glutamate [RHEA:24801]
